# DNA replication - Nonomuraea gerenzanensis
KEGG pathway ngn03030
Organism: Nonomuraea gerenzanensis (Prokaryotes > Bacteria > Actinomycetota > Nonomuraea)
The steps and any description are KEGG's general ones. This genome's genes are matched to them by orthology.
Only part of this genome's gene assignments is listed here.
Class: Genetic Information Processing > Replication and repair

A complex network of interacting proteins and enzymes is required for DNA replication. Generally, DNA replication follows a multistep enzymatic pathway. At the DNA replication fork, a DNA helicase (DnaB or MCM complex) precedes the DNA synthetic machinery and unwinds the duplex parental DNA in cooperation with the SSB or RPA. On the leading strand, replication occurs continuously in a 5 to 3 direction, whereas on the lagging strand, DNA replication occurs discontinuously by synthesis and joining of short Okazaki fragments. In prokaryotes, the leading strand replication apparatus consists of a DNA polymerase (pol III core), a sliding clamp (beta), and a clamp loader (gamma delta complex). The DNA primase (DnaG) is needed to form RNA primers. Normally, during replication of the lagging-strand DNA template, an RNA primer is removed either by an RNase H or by the 5 to 3 exonuclease activity of DNA pol I, and the DNA ligase joins the Okazaki fragments. In eukaryotes, three DNA polymerases (alpha, delta, and epsilon) have been identified. DNA primase forms a permanent complex with DNA polymerase alpha. PCNA and RFC function as a clamp and a clamp loader. FEN 1 and RNase H1 remove the RNA from the Okazaki fragments and DNA ligase I joins the DNA.

Genes
ligA (LCN96_48040): DNA ligase (NAD+) [K01972; EC 6.5.1.2]
ligA (LCN96_51825): DNA ligase (NAD+) [K01972; EC 6.5.1.2]
dnaB (LCN96_55895): replicative DNA helicase [K02314; EC 5.6.2.3]
dnaG (LCN96_12750): DNA primase [K02316; EC 2.7.7.101]
dnaE (LCN96_18500): DNA polymerase III subunit alpha [K02337; EC 2.7.7.7]
dnaE (LCN96_29980): DNA polymerase III subunit alpha [K02337; EC 2.7.7.7]
dnaN (LCN96_00010): DNA polymerase III subunit beta [K02338; EC 2.7.7.7]
dnaN (LCN96_37400): DNA polymerase III subunit beta [K02338; EC 2.7.7.7]
dnaN (LCN96_55855): DNA polymerase III subunit beta [K02338; EC 2.7.7.7]
holA (LCN96_11970): DNA polymerase III subunit delta [K02340; EC 2.7.7.7]
LCN96_02805: single-stranded DNA-binding protein [K03111]
LCN96_36375: single-stranded DNA-binding protein [K03111]
LCN96_44070: single-stranded DNA-binding protein [K03111]
LCN96_55935: single-stranded DNA-binding protein [K03111]
LCN96_41760: bifunctional RNase H/acid phosphatase [K22316; EC 3.1.26.4, 3.1.3.73]
